Amyotrophic lateral sclerosis - Equus caballus (horse) (part 1 of 2)
KEGG pathway ecb05014
Organism: Equus caballus (horse) (Eukaryotes > Animals > Mammals > Perissodactyla)
Derived from the reference map by orthology, which does not show that the pathway is active here.
Class: Human Diseases > Neurodegenerative disease

Amyotrophic lateral sclerosis (ALS) is a neurodegenerative disorder characterized by a progressive degeneration of motor neurons in the brain and spinal cord. In 90% of patients, ALS is sporadic, with no clear genetic linkage. On the other hand, the remaining 10% of cases show familial inheritance, with mutations in SOD1, TDP43(TARDBP), FUS, or C9orf72 genes being the most frequent causes. In spite of such difference, familial ALS and sporadic ALS have similarities in their pathological features. Proposed disease mechanisms contributing to motor neuron degeneration in ALS are: impaired proteostasis, aberrant RNA processing, mitochondrial disfunction and oxidative stress, microglia activation, and axonal dysfunction.

Interactions and regulation (reference wiring, genes placed by orthology):
* APAF1 activates CASP9.
* CASP9 activates CASP3.
* CASP1 activates BID.
* TARDBP inhibits ND1 group (ND1, ND2, ND3, ND4, ND4L, ND5, ND6, NDUFV1, NDUFV2, NDUFV3, NDUFA1, NDUFA2, NDUFA3, COXFA4L2, COXFA4, NDUFA5, NDUFA7, NDUFA8, NDUFA9, NDUFA10, NDUFAB1, NDUFA12, NDUFA13, NDUFB1, NDUFB2, NDUFB3, NDUFB4, NDUFB5, NDUFB6, NDUFB7, NDUFB8, NDUFB9, NDUFB10, NDUFB11, NDUFS1, NDUFS2, NDUFS3, NDUFS4, NDUFS5, NDUFS6, NDUFS7, NDUFS8, NDUFC1, NDUFC2, 111767785 [NDUFA2], 111767790 [NDUFA2]).
* BCL2L1 has lost its interaction with CYCS/CYCT.
* CYCS/CYCT activates CASP9.
* BAX indirectly activates CYCS/CYCT.
* BAD indirectly activates CYCS/CYCT.
* BCL2 binds SOD1.
* SOD1 activates Superoxide/Hydrogen peroxide/Peroxynitrite.
* SOD1 inhibits BCL2, TOMM40L/TOMM40/100070639 [TOM40] and VDAC1.
* SOD1 indirectly inhibits SDHA group (SDHA, SDHB, SDHC, SDHD) and COX3 group (COX3, COX1, COX2, COX4I2, COX4I1, COX5A, COX5B, COX6A1, COX6A2, COX6B1, COX6B2, COX6C, COX7A2L, COX7A2, COX7A1, COX7B, COX7B2, COX7C, COX8C, COX8A).
* Superoxide/Hydrogen peroxide/Peroxynitrite inhibits SLC1A2.
* BCL2 has lost its interaction with CYCS/CYCT.
* ALS2 binds RAC1.
* ALS2 has lost its interaction with RAB5A.
* NOS2 activates Nitric oxide.
* PINK1 activates PRKN.
* The complex of TBK1 + TANK activates SMCR8 by phosphorylation.
* The complex of TBK1 + TANK has lost its interaction with OPTN and SQSTM1.
* SQSTM1 has lost its interaction with MAP1LC3A group (MAP1LC3A, MAP1LC3C, MAP1LC3B, 100060547 [MAP1LC], 102147898 [MAP1LC], 102150519 [MAP1LC]).
* OPTN has lost its interaction with MAP1LC3A group.
* MTOR inhibits the complex of ULK2 + ATG13 + RB1CC1 + ATG101 by phosphorylation.
* The complex of C9orf72 + WDR41 + SMCR8 activates RAB8A/RAB39B.
* RAB1A has lost its interaction with C9orf72.
* C9orf72 has lost its interaction with the complex of ULK2 + ATG13 + RB1CC1 + ATG101.
* AMBRA1 activates the complex of BECN2/BECN1 + PIK3R4 + NRBF2 + PIK3C3 + ATG14 by phosphorylation.
* The complex of BECN2/BECN1 + PIK3R4 + NRBF2 + PIK3C3 + ATG14 activates 1-Phosphatidyl-1D-myo-inositol 3-phosphate.
* 1-Phosphatidyl-1D-myo-inositol 3-phosphate activates WIPI1/WIPI2.
* ATG2A/ATG2B binds WIPI1/WIPI2.
* SOD1 inhibits the complex of PSMA6 group (PSMA6, PSMA2, PSMA4, PSMA8, PSMA7, PSMA5, PSMA1, PSMA3, PSMB6, PSMB7, PSMB3, PSMB2, PSMB5, PSMB1, PSMB4) + PSMC2 group (PSMC2, PSMC1, PSMC4, PSMC6, PSMC3, PSMC5, PSMD2, PSMD1, PSMD3, PSMD9, PSMD12, PSMD11, PSMD6, PSMD7, PSMD13, PSMD4, PSMD14, PSMD8, SEM1) by phosphorylation.
* SOD1 has lost its interaction with PPP3CC group (PPP3CC, PPP3CA, PPP3CB, PPP3R1, PPP3R2).
* SOD1 inhibits DERL1.
* PPP3CC group has lost its interaction with TARDBP.
* TARDBP indirectly inhibits the complex of PSMA6 group + PSMC2 group.
* The complex of ULK2 + ATG13 + ATG101 activates the complex of BECN2/BECN1 + PIK3R4 + NRBF2 + PIK3C3 + ATG14 by phosphorylation.
* NCBP1 binds RNA.
* NXF1 group (NXF1, 100060240 [NXF], 100060140 [NXF], 100060201 [NXF], 100060857 [NXF], 100067224 [NXF], 111771475 [NXF]) binds RNA.
* ALYREF binds RNA.
* NXT2/NXT1 binds RNA.
* SRSF3/SRSF7/LOC100053336 binds RNA.
* The complex of PRKN + HDAC6 activates TARDBP by ubiquitination.
* TARDBP has lost its interaction with RNA.
* FUS has lost its interaction with RNA.
* ATXN2/ATXN2L has lost its interaction with RNA.
* HNRNPA1 group (HNRNPA1, HNRNPA3, HNRNPA2B1, 100054206 [HNRNPA1_3], 100063330 [HNRNPA1_3]) has lost its interaction with RNA.
* L-Glutamate activates GRIA1 group (GRIA1, GRIA2, GRIN1, GRIN2A, GRIN2B, GRIN2C, GRIN2D).
* SOD1 inhibits HSPA5 by phosphorylation.
* HSPA5 inhibits ATF6, ERN1 and EIF2AK3 by phosphorylation.
* ERN1 activates XBP1 and TRAF2.
* TRAF2 activates MAP3K5 and CASP12.
* ATF6 induces expression of DDIT3.
* EIF2AK3 activates EIF2S1.
* EIF2S1 activates ATF4.
* ATF4 induces expression of DDIT3.
* CHCHD10 has lost its interaction with TARDBP.
* VAPB inhibits ATF6 by phosphorylation.
* TNF activates TNFRSF1A/TNFRSF1B.
* TNFRSF1A/TNFRSF1B activates DAXX.
* DAXX activates MAP3K5.
* MAP3K5 activates MAP2K3 and MAP2K6 by phosphorylation.
* MAP2K6 activates MAPK11 group (MAPK11, MAPK12, MAPK14, MAPK13) by phosphorylation.
* MAPK11 group phosphorylates NEFL, NEFM and NEFH.
* NEFH inhibits KIF5B group (KIF5B, KIF5A, KIF5C, KLC4, KLC1, KLC3, KLC2).
* NEFM inhibits KIF5B group.
* NEFL inhibits KIF5B group.
* MAP2K3 activates MAPK11 group by phosphorylation.
* NOS1 activates Nitric oxide.
* NRG1 group (NRG1, NRG2, NRG3, NRG4) has lost its interaction with ERBB4.
* Copper activates SOD1.
* SOD1 activates Hydrogen peroxide.
* GPX3 group (GPX3, GPX5, GPX7, GPX2, GPX1, GPX6, GPX8, 102150050 [gpx]) activates H2O.
* CAT activates H2O.
* SOD1 activates Hydroxyl radical.
* Hydroxyl radical inhibits NEFL, NEFM and NEFH.
* SOD1 inhibits NEFL.
* PRPH binds NEFL, NEFM and NEFH.
* SOD1 inhibits the complex of HAP1 + DCTN1 group (DCTN1, DCTN2, DCTN3, DCTN4, DCTN5, DCTN6, ACTR1A, ACTR1B, ACTR10) + DNAH1 group (DNAH1, DNAH2, DNAH3, DNAH7, DNAH5, DNAH6, DNAH9, DNAH12, DNAH8, DNAH10, DNAH17, DNAH14, DNAH11, DNALI1, DNAI1, DNAI2, DNAL1, DNAL4).

Genes:
* TP53 (100062044): cellular tumor antigen p53 [K04451]
* CASP1 (100033888): caspase-1 [K01370; EC 3.4.22.36]
* BID (100054988): BH3-interacting domain death agonist [K04726]
* BCL2 (100050934): apoptosis regulator Bcl-2 isoform X1 [K02161]
* BCL2L1 (100053597): bcl-2-like protein 1 isoform X1 [K04570]
* BAX (100054674): apoptosis regulator BAX isoform X1 [K02159]
* BAD (100055447): bcl2-associated agonist of cell death [K02158]
* APAF1 (100052552): apoptotic protease-activating factor 1 [K02084]
* CYCS (100053958): cytochrome c [K08738]
* CYCT (111768755): cytochrome c [K08738]
* CASP9 (100054331): caspase-9 [K04399; EC 3.4.22.62]
* CASP3 (100034083): caspase-3 [K02187; EC 3.4.22.56]
* SOD1 (100033855): superoxide dismutase [Cu-Zn] [K04565; EC 1.15.1.1]
* ND1 (807846): NADH dehydrogenase subunit 1 [K03878; EC 7.1.1.2]
* ND2 (807844): NADH dehydrogenase subunit 2 [K03879; EC 7.1.1.2]
* ND3 (807855): NADH dehydrogenase subunit 3 [K03880; EC 7.1.1.2]
* ND4 (807852): NADH dehydrogenase subunit 4 [K03881; EC 7.1.1.2]
* ND4L (807851): NADH dehydrogenase subunit 4L [K03882; EC 7.1.1.2]
* ND5 (807853): NADH dehydrogenase subunit 5 [K03883; EC 7.1.1.2]
* ND6 (807848): NADH dehydrogenase subunit 6 [K03884; EC 7.1.1.2]
* NDUFV1 (100059569): NADH dehydrogenase [ubiquinone] flavoprotein 1, mitochondrial [K03942; EC 7.1.1.2]
* NDUFV2 (100054445): NADH dehydrogenase [ubiquinone] flavoprotein 2, mitochondrial [K03943; EC 7.1.1.2]
* NDUFV3 (100057691): NADH dehydrogenase [ubiquinone] flavoprotein 3, mitochondrial isoform X4 [K03944]
* NDUFA1 (100058835): NADH dehydrogenase [ubiquinone] 1 alpha subcomplex subunit 1 [K03945]
* NDUFA2 (100061811): NADH dehydrogenase [ubiquinone] 1 alpha subcomplex subunit 2 [K03946]
* NDUFA2 (111772123): NADH dehydrogenase (ubiquinone) 1 alpha subcomplex subunit 2 [K03946]
* 111767785: NADH dehydrogenase (ubiquinone) 1 alpha subcomplex subunit 2 [K03946]
* 111767790: NADH dehydrogenase (ubiquinone) 1 alpha subcomplex subunit 2 [K03946]
* NDUFA3 (100052169): NADH dehydrogenase [ubiquinone] 1 alpha subcomplex subunit 3 [K03947]
* COXFA4L2 (100052985): NADH dehydrogenase [ubiquinone] 1 alpha subcomplex subunit 4-like 2 [K03948]
* COXFA4 (106783042): cytochrome c oxidase subunit NDUFA4 [K03948]
* NDUFA5 (100071532): NADH dehydrogenase [ubiquinone] 1 alpha subcomplex subunit 5 [K03949]
* NDUFA7 (100066991): NADH dehydrogenase [ubiquinone] 1 alpha subcomplex subunit 7 [K03951]
* NDUFA8 (100067562): NADH dehydrogenase [ubiquinone] 1 alpha subcomplex subunit 8 [K03952]
* NDUFA9 (100051504): NADH dehydrogenase [ubiquinone] 1 alpha subcomplex subunit 9, mitochondrial [K03953]
* NDUFA10 (100057698): NADH dehydrogenase [ubiquinone] 1 alpha subcomplex subunit 10, mitochondrial isoform X1 [K03954]
* NDUFAB1 (100069079): acyl carrier protein, mitochondrial isoform X1 [K03955]
* NDUFA12 (100065070): NADH dehydrogenase [ubiquinone] 1 alpha subcomplex subunit 12 [K11352]
* NDUFA13 (100146253): NADH dehydrogenase [ubiquinone] 1 alpha subcomplex subunit 13 [K11353]
* NDUFB1 (100630425): NADH dehydrogenase [ubiquinone] 1 beta subcomplex subunit 1 [K03957]
* NDUFB2 (100064695): NADH dehydrogenase [ubiquinone] 1 beta subcomplex subunit 2, mitochondrial [K03958]
* NDUFB3 (100067936): NADH dehydrogenase [ubiquinone] 1 beta subcomplex subunit 3 [K03959]
* NDUFB4 (100070815): NADH dehydrogenase [ubiquinone] 1 beta subcomplex subunit 4 [K03960]
* NDUFB5 (100058402): NADH dehydrogenase [ubiquinone] 1 beta subcomplex subunit 5, mitochondrial [K03961]
* NDUFB6 (100630340): NADH dehydrogenase [ubiquinone] 1 beta subcomplex subunit 6 [K03962]
* NDUFB7 (100064992): NADH dehydrogenase [ubiquinone] 1 beta subcomplex subunit 7 isoform X2 [K03963]
* NDUFB8 (100060451): NADH dehydrogenase [ubiquinone] 1 beta subcomplex subunit 8, mitochondrial [K03964]
* NDUFB9 (100057623): NADH dehydrogenase [ubiquinone] 1 beta subcomplex subunit 9 [K03965]
* NDUFB10 (100065553): NADH dehydrogenase [ubiquinone] 1 beta subcomplex subunit 10 [K03966]
* NDUFB11 (100060719): NADH dehydrogenase [ubiquinone] 1 beta subcomplex subunit 11, mitochondrial [K11351]
* NDUFS1 (100066330): NADH-ubiquinone oxidoreductase 75 kDa subunit, mitochondrial isoform X2 [K03934; EC 7.1.1.2]
* NDUFS2 (100066089): NADH dehydrogenase [ubiquinone] iron-sulfur protein 2, mitochondrial [K03935; EC 7.1.1.2]
* NDUFS3 (100058223): NADH dehydrogenase [ubiquinone] iron-sulfur protein 3, mitochondrial isoform X1 [K03936; EC 7.1.1.2]
* NDUFS4 (100063168): NADH dehydrogenase [ubiquinone] iron-sulfur protein 4, mitochondrial isoform X1 [K03937]
* NDUFS5 (100054377): NADH dehydrogenase [ubiquinone] iron-sulfur protein 5 [K03938]
* NDUFS6 (100071879): NADH dehydrogenase [ubiquinone] iron-sulfur protein 6, mitochondrial [K03939]
* NDUFS7 (100068855): NADH dehydrogenase [ubiquinone] iron-sulfur protein 7, mitochondrial [K03940; EC 7.1.1.2]
* NDUFS8 (100053392): NADH dehydrogenase [ubiquinone] iron-sulfur protein 8, mitochondrial [K03941; EC 7.1.1.2]
* NDUFC1 (100629515): NADH dehydrogenase [ubiquinone] 1 subunit C1, mitochondrial [K03967]
* NDUFC2 (100630892): NADH dehydrogenase (ubiquinone) 1 subunit C2 [K03968]
* SDHA (100034244): succinate dehydrogenase [ubiquinone] flavoprotein subunit, mitochondrial isoform X1 [K00234; EC 1.3.5.1]
* SDHB (100050091): succinate dehydrogenase [ubiquinone] iron-sulfur subunit, mitochondrial [K00235; EC 1.3.5.1]
* SDHC (100065940): succinate dehydrogenase cytochrome b560 subunit, mitochondrial isoform X3 [K00236]
* SDHD (100629334): succinate dehydrogenase [ubiquinone] cytochrome b small subunit, mitochondrial isoform X1 [K00237]
* UQCRFS1 (100053634): cytochrome b-c1 complex subunit Rieske, mitochondrial [K00411; EC 7.1.1.8]
* CYTB (807847): cytochrome b [K00412]
* CYC1 (100146668): cytochrome c1, heme protein, mitochondrial [K00413]
* UQCRC1 (100053786): cytochrome b-c1 complex subunit 1, mitochondrial isoform X2 [K00414]
* UQCRC2 (100057847): cytochrome b-c1 complex subunit 2, mitochondrial [K00415]
* UQCRH (100051878): ubiquinol-cytochrome c reductase subunit 6 [K00416]
* UQCRB (100059627): cytochrome b-c1 complex subunit 7 [K00417]
* UQCRQ (111767815): ubiquinol-cytochrome c reductase subunit 8 [K00418]
* UQCR10 (100630846): ubiquinol-cytochrome c reductase subunit 9 [K00419]
* UQCR11 (100147519): ubiquinol-cytochrome c reductase subunit 10 [K00420]
* COX3 (807856): cytochrome c oxidase subunit III [K02262]
* COX1 (807850): cytochrome c oxidase subunit I [K02256; EC 7.1.1.9]
* COX2 (807845): cytochrome c oxidase subunit II [K02261]
* COX4I2 (100053548): cytochrome c oxidase subunit 4 isoform 2, mitochondrial [K02263]
* COX4I1 (100056171): cytochrome c oxidase subunit 4 isoform 1, mitochondrial [K02263]
* COX5A (100051391): cytochrome c oxidase subunit 5A, mitochondrial [K02264]
* COX5B (100061973): cytochrome c oxidase subunit 5B, mitochondrial [K02265]
* COX6A1 (100053420): cytochrome c oxidase subunit 6A1, mitochondrial [K02266]
* COX6A2 (100063197): cytochrome c oxidase subunit 6A2, mitochondrial [K02266]
* COX6B1 (100051249): cytochrome c oxidase subunit 6B1 [K02267]
* COX6B2 (102149678): cytochrome c oxidase subunit 6b [K02267]
* COX6C (100055813): cytochrome c oxidase subunit 6c [K02268]
* COX7A2L (100053736): cytochrome c oxidase subunit 7A-related protein, mitochondrial [K02270]
* COX7A2 (100630209): cytochrome c oxidase subunit 7a [K02270]
* COX7A1 (106782100): cytochrome c oxidase subunit 7a [K02270]
* COX7B (100630758): cytochrome c oxidase subunit 7b [K02271]
* COX7B2 (100629332): cytochrome c oxidase subunit 7B2, mitochondrial [K02271]
* COX7C (100630549): cytochrome c oxidase subunit 7c [K02272]
* COX8C (111770393): cytochrome c oxidase subunit 8 [K02273]
* COX8A (111775959): cytochrome c oxidase subunit 8 [K02273]
* ATP5F1A (100053178): ATP synthase subunit alpha, mitochondrial [K02132]
* ATP5F1B (100059825): ATP synthase subunit beta, mitochondrial [K02133; EC 7.1.2.2]
* ATP5F1C (100069978): ATP synthase subunit gamma, mitochondrial isoform X3 [K02136]
* ATP5F1D (100146850): ATP synthase subunit delta, mitochondrial [K02134]
* ATP5F1E (100630568): ATP synthase subunit epsilon, mitochondrial [K02135]
* ATP6 (807854): ATP synthase F0 subunit 6 [K02126]
* ATP5PB (100058893): ATP synthase F(0) complex subunit B1, mitochondrial [K02127]
* ATP5MC1 (100069523): ATP synthase F(0) complex subunit C1, mitochondrial [K02128]
* ATP5MC3 (100053347): ATP synthase F(0) complex subunit C3, mitochondrial [K02128]
* ATP5MC2 (100064131): ATP synthase F(0) complex subunit C2, mitochondrial [K02128]
* ATP5PD (100052170): ATP synthase subunit d, mitochondrial isoform X2 [K02138]
* ATP5PO (100052131): ATP synthase subunit O, mitochondrial [K02137]
* ATP5PF (100066379): ATP synthase-coupling factor 6, mitochondrial [K02131]
* ATP8 (807849): ATP synthase F0 subunit 8 [K02125]
* VDAC1 (100062974): voltage-dependent anion-selective channel protein 1 [K05862]
* TOMM40L (100066580): mitochondrial import receptor subunit TOM40B isoform X1 [K11518]
* TOMM40 (100146715): mitochondrial import receptor subunit TOM40 homolog [K11518]
* 100070639: LOW QUALITY PROTEIN: mitochondrial import receptor subunit TOM40 homolog [K11518]
* MCU (100072824): calcium uniporter protein, mitochondrial [K20858]
* PINK1 (100071784): serine/threonine-protein kinase PINK1, mitochondrial isoform X1 [K05688; EC 2.7.11.1]
* PRKN (100057832): E3 ubiquitin-protein ligase parkin isoform X1 [K04556; EC 2.3.2.31]
* OPTN (100056689): optineurin [K19946]
* SQSTM1 (100067231): sequestosome-1 isoform X1 [K14381]
* 100060547: microtubule-associated proteins 1A/1B light chain 3B [K10435]
* MAP1LC3A (100146217): microtubule-associated proteins 1A/1B light chain 3A [K10435]
* MAP1LC3C (100060830): LOW QUALITY PROTEIN: microtubule-associated proteins 1A/1B light chain 3C [K10435]
* 102147898: microtubule-associated proteins 1A/1B light chain 3 beta 2-like [K10435]
* 102150519: microtubule-associated proteins 1A/1B light chain 3 beta 2-like [K10435]
* MAP1LC3B (100630367): microtubule-associated proteins 1A/1B light chain 3B [K10435]
* TBK1 (100051650): serine/threonine-protein kinase TBK1 [K05410; EC 2.7.11.10]
* TANK (100051339): TRAF family member-associated NF-kappa-B activator isoform X4 [K12650]
* WDR41 (100065484): WD repeat-containing protein 41 isoform X1 [K23610]
* SMCR8 (100050558): guanine nucleotide exchange protein SMCR8 [K23611]
* C9orf72 (100053503): protein C9orf72 homolog [K23609]
* RAB8A (100147248): ras-related protein Rab-8A isoform X2 [K07901]
* RAB39B (100062885): ras-related protein Rab-39B [K07925]
* RAB1A (100051331): ras-related protein Rab-1A [K07874]
* MTOR (100051341): serine/threonine-protein kinase mTOR isoform X3 [K07203; EC 2.7.11.1]
* ULK2 (100073154): serine/threonine-protein kinase ULK2 isoform X1 [K08269; EC 2.7.11.1]
* ATG101 (100062689): autophagy-related protein 101 isoform X2 [K19730]
* ATG13 (100050734): autophagy-related protein 13 [K08331]
* RB1CC1 (100050327): RB1-inducible coiled-coil protein 1 isoform X1 [K17589]
* AMBRA1 (100050652): activating molecule in BECN1-regulated autophagy protein 1 isoform X5 [K17985]
* BECN2 (100060790): beclin-2 [K08334]
* BECN1 (100052295): beclin-1 isoform X1 [K08334]
* PIK3R4 (100052647): phosphoinositide 3-kinase regulatory subunit 4 isoform X2 [K08333; EC 2.7.11.1]
* ATG14 (100050443): beclin 1-associated autophagy-related key regulator [K17889]
* NRBF2 (100072436): nuclear receptor-binding factor 2 isoform X1 [K21246]
* PIK3C3 (100053039): phosphatidylinositol 3-kinase catalytic subunit type 3 isoform X1 [K00914; EC 2.7.1.137]
* ATG2A (100050653): autophagy-related protein 2 homolog A isoform X4 [K17906]
* ATG2B (100054652): autophagy-related protein 2 homolog B isoform X1 [K17906]
